Organism: Chryseobacterium elymi. Proteins placed by automatic annotation (unreviewed entries).

Member: aldose 1-epimerase (EC 5.1.3.3). Genes: DRF60_08070 (A0A3D9DN19)
  alpha-D-glucose = beta-D-glucose [RHEA:10264]

Pathway: hexose metabolism (carbohydrate metabolism) in Chryseobacterium elymi.
